Myo-inositol biosynthesis

Organism: Avena sativa
Source: Plant Reactome R-ASA-1119378; GO: inositol biosynthetic process (GO:0006021)

Inferred computationally, by protein orthology, from the curated rice pathway; names of forms and residue numbers follow that pathway's proteins.

Part of: Secondary metabolism

Steps:

1. Conversion of Glu-6P into Inositol-3P
Reaction: Glc6P => I3P
Takes place in: cytosol
Enzyme or catalyst: Homologues of MIPS1, inositol-3-phosphate synthase activity (EC 5.5.1.4)
Where:
  Glc6P = D-glucopyranose 6-phosphate
  I3P = 1D-myo-inositol 3-phosphate
  Homologues of MIPS1 = any of AVESA.00001b.r3.Ung0000418, AVESA.00001b.r3.4Cg0001374, AVESA.00001b.r3.1Dg0003159
Leads on, in another pathway, to: Conversion of Inositol-3P into InsP2 (in Phytic acid biosynthesis (lipid-independent))

Participating genes (3): AVESA.00001b.r3.1Dg0003159, AVESA.00001b.r3.4Cg0001374, AVESA.00001b.r3.Ung0000418